Organism: Cladophialophora carrionii. Proteins placed by automatic annotation (unreviewed entries).

Sub-pathway: protoheme from protoporphyrin-IX
Step 1 of 1: protoporphyrin ferrochelatase (EC 4.98.1.1). Genes: FECH (CLCR_07182, A0A1C1CQD2)
  heme b + 2 H(+) = protoporphyrin IX + Fe(2+) [RHEA:22584]

Pathway: protoheme biosynthesis (porphyrin-containing compound metabolism) in Cladophialophora carrionii.
